Organism: Marivita hallyeonensis. Proteins placed by automatic annotation (unreviewed entries).

Other members. Genes: SAMN05443551_1928 (A0A1M5RYV6)

Pathway: Calvin cycle (carbohydrate biosynthesis) in Marivita hallyeonensis.
